Galactose metabolism in Imtechella halotolerans K1
Subsystem of EMBL GEMs Imtechella halotolerans K1, a genome-scale metabolic model of Imtechella halotolerans K1. It holds 3 reactions and 2 genes.
The model file names no subsystems; reactions are grouped by the subsystem or pathway that their identifiers have in BiGG, VMH, KEGG or MetaCyc, so a group may be only a fragment of its pathway.

- Alpha-D-Galactose 1-phosphate + H+ + UTP <=> Diphosphate + UDPgalactose in the cytosol. Galactose 1 phosphate uridylyltransferase (EC 2.7.7.64), encoded by WP_008240715.1.
- H2O + Tryptophanyl-beta-D-glucuronide => D-Glucuronate + H+ + L-Tryptophan in the cytosol. Beta-glucuronidase (tryptophanyl), encoded by WP_008238062.1.
- L-Tryptophan + UDP-D-glucuronate <=> UDP + Tryptophanyl-beta-D-glucuronide in the cytosol. Glucuronosyltransferase (tryptophanyl), no gene assigned.

Genes: WP_008240715.1, WP_008238062.1